Lysine biosynthesis - Buttiauxella selenatireducens
KEGG pathway bsel00300
Organism: Buttiauxella selenatireducens (Prokaryotes > Bacteria > Enterobacteria > Buttiauxella)
Genes are placed on KEGG's reference pathway by orthology. The organism may not use every step.
Only part of this genome's gene assignments is listed here.
Class: Metabolism > Amino acid metabolism

Lysine biosynthesis, succinyl-DAP pathway, aspartate => lysine (module M00016, complete in this genome)
1) L-Aspartate => 4-Phospho-L-aspartate. ATP + L-Aspartate <=> ADP + 4-Phospho-L-aspartate (R00480, EC 2.7.2.4). Catalysed by aspartate kinase: lysC (RHD99_22360); bifunctional aspartokinase / homoserine dehydrogenase 1: thrA (RHD99_03145).
2) 4-Phospho-L-aspartate => L-Aspartate 4-semialdehyde. L-Aspartate 4-semialdehyde + Orthophosphate + NADP+ <=> 4-Phospho-L-aspartate + NADPH + H+ (R02291, EC 1.2.1.11). Catalysed by aspartate-semialdehyde dehydrogenase: asd (RHD99_01395).
3) L-Aspartate 4-semialdehyde => (2S,4S)-4-Hydroxy-2,3,4,5-tetrahydrodipicolinate. L-Aspartate 4-semialdehyde + Pyruvate <=> (2S,4S)-4-Hydroxy-2,3,4,5-tetrahydrodipicolinate + H2O (R10147, EC 4.3.3.7). Catalysed by 4-hydroxy-tetrahydrodipicolinate synthase: dapA (RHD99_05990).
4) (2S,4S)-4-Hydroxy-2,3,4,5-tetrahydrodipicolinate => 2,3,4,5-Tetrahydrodipicolinate. 2,3,4,5-Tetrahydrodipicolinate + NAD+ + H2O <=> (2S,4S)-4-Hydroxy-2,3,4,5-tetrahydrodipicolinate + NADH + H+ (R04198, EC 1.17.1.8). Catalysed by 4-hydroxy-tetrahydrodipicolinate reductase: dapB (RHD99_03340). Alternatively: 2,3,4,5-Tetrahydrodipicolinate + NADP+ + H2O <=> (2S,4S)-4-Hydroxy-2,3,4,5-tetrahydrodipicolinate + NADPH + H+ (R04199, EC 1.17.1.8). Catalysed by 4-hydroxy-tetrahydrodipicolinate reductase: dapB.
5) 2,3,4,5-Tetrahydrodipicolinate => N-Succinyl-2-L-amino-6-oxoheptanedioate. Succinyl-CoA + 2,3,4,5-Tetrahydrodipicolinate + H2O <=> CoA + N-Succinyl-2-L-amino-6-oxoheptanedioate (R04365, EC 2.3.1.117). Catalysed by 2,3,4,5-tetrahydropyridine-2,6-dicarboxylate N-succinyltransferase: dapD (RHD99_19745).
6) N-Succinyl-2-L-amino-6-oxoheptanedioate <=> N-Succinyl-LL-2,6-diaminoheptanedioate. Reaction R04475.
7) N-Succinyl-LL-2,6-diaminoheptanedioate => LL-2,6-Diaminoheptanedioate. N-Succinyl-LL-2,6-diaminoheptanedioate + H2O <=> Succinate + LL-2,6-Diaminoheptanedioate (R02734, EC 3.5.1.18). Catalysed by succinyl-diaminopimelate desuccinylase: dapE (RHD99_06025).
8) LL-2,6-Diaminoheptanedioate <=> meso-2,6-Diaminoheptanedioate (R02735, EC 5.1.1.7). Catalysed by diaminopimelate epimerase: dapF (RHD99_22880).
9) meso-2,6-Diaminoheptanedioate => L-Lysine. meso-2,6-Diaminoheptanedioate <=> L-Lysine + CO2 (R00451, EC 4.1.1.20). Catalysed by diaminopimelate decarboxylase: lysA (RHD99_04045).

Further reactions
* meso-2,6-Diaminoheptanedioate => UDP-N-acetylmuramoyl-L-alanyl-gamma-D-glutamyl-meso-2,6-diaminopimelate. ATP + UDP-N-acetylmuramoyl-L-alanyl-D-glutamate + meso-2,6-Diaminoheptanedioate <=> ADP + Orthophosphate + UDP-N-acetylmuramoyl-L-alanyl-gamma-D-glutamyl-meso-2,6-diaminopimelate (R02788, EC 6.3.2.13). Catalysed by UDP-N-acetylmuramoyl-L-alanyl-D-glutamate--2,6-diaminopimelate ligase: murE (RHD99_20100).
* UDP-N-acetylmuramoyl-L-alanyl-gamma-D-glutamyl-meso-2,6-diaminopimelate => UDP-N-acetylmuramoyl-L-alanyl-D-glutamyl-6-carboxy-L-lysyl-D-alanyl-D-alanine. ATP + UDP-N-acetylmuramoyl-L-alanyl-gamma-D-glutamyl-meso-2,6-diaminopimelate + D-Alanyl-D-alanine <=> ADP + Orthophosphate + UDP-N-acetylmuramoyl-L-alanyl-D-glutamyl-6-carboxy-L-lysyl-D-alanyl-D-alanine (R04617, EC 6.3.2.10). Catalysed by UDP-N-acetylmuramoyl-tripeptide--D-alanyl-D-alanine ligase: murF (RHD99_20095).
* L-Homoserine <=> L-Aspartate 4-semialdehyde. L-Homoserine + NAD+ <=> L-Aspartate 4-semialdehyde + NADH + H+ (R01773, EC 1.1.1.3). Catalysed by bifunctional aspartokinase / homoserine dehydrogenase 1: thrA.
* L-Homoserine <=> L-Aspartate 4-semialdehyde. L-Homoserine + NADP+ <=> L-Aspartate 4-semialdehyde + NADPH + H+ (R01775, EC 1.1.1.3). Catalysed by bifunctional aspartokinase / homoserine dehydrogenase 1: thrA.

Modules complete in this genome
* Lysine biosynthesis, succinyl-DAP pathway, aspartate => lysine (M00016)
